Nutrient uptake > phosphorus assimilation > phosphate signalling
Prasinoderma coloniale, MapMan bin assignment (PLAZA 5.0)

Identifier: 25.3.1
Parent bin: Nutrient uptake > phosphorus assimilation
Child terms with annotated genes: Nutrient uptake > phosphorus assimilation > phosphate signalling > regulatory protein (SPX) (1)

Nutrient uptake > phosphorus assimilation > phosphate signalling > regulatory protein (SPX) (1):
PRCOL_00004446
